# Mismatch repair - Geomonas paludis
KEGG pathway gpl03430
Organism: Geomonas paludis (Prokaryotes > Bacteria > Thermodesulfobacteriota > Geomonas)
The steps and any description are KEGG's general ones. This genome's genes are matched to them by orthology.
Class: Genetic Information Processing > Replication and repair

DNA mismatch repair (MMR) is a highly conserved biological pathway that plays a key role in maintaining genomic stability. MMR corrects DNA mismatches generated during DNA replication, thereby preventing mutations from becoming permanent in dividing cells. MMR also suppresses homologous recombination and was recently shown to play a role in DNA damage signaling. Defects in MMR are associated with genome-wide instability, predisposition to certain types of cancer including HNPCC, resistance to certain chemotherapeutic agents, and abnormalities in meiosis and sterility in mammalian systems. The Escherichia coli MMR pathway has been extensively studied and is well characterized. In E. coli, the mismatch-activated MutS-MutL-ATP complex licenses MutH to incise the nearest unmethylated GATC sequence. UvrD and an exonuclease generate a gap. This gap is filled by pol III and DNA ligase. The GATC sites are then methylated by Dam. Several human MMR proteins have been identified based on their homology to E. coli MMR proteins. These include human homologs of MutS and MutL. Although E. coli MutS and MutL proteins are homodimers, human MutS and MutL homologs are heterodimers. The role of hemimethylated dGATC sites as a signal for strand discrimination is not conserved from E. coli to human. Human MMR is presumed to be nick-directed in vivo, and is thought to discriminate daughter and template strands using a strand-specific nick.

Genes
* mutS (M1B72_08495): DNA mismatch repair protein MutS [K03555]
* M1B72_14180: endonuclease MutS2 [K07456]
* mutL (M1B72_17485): DNA mismatch repair endonuclease MutL [K03572]
* M1B72_20975: UvrD-helicase domain-containing protein [K03657; EC 5.6.2.4]
* xseA (M1B72_05985): exodeoxyribonuclease VII large subunit [K03601; EC 3.1.11.6]
* M1B72_05990: exodeoxyribonuclease VII small subunit [K03602; EC 3.1.11.6]
* recJ (M1B72_12190): single-stranded-DNA-specific exonuclease RecJ [K07462; EC 3.1.-.-]
* M1B72_00535: single-stranded DNA-binding protein [K03111]
* dnaE (M1B72_15590): DNA polymerase III subunit alpha [K02337; EC 2.7.7.7]
* dnaE (M1B72_19240): DNA polymerase III subunit alpha [K02337; EC 2.7.7.7]
* dnaN (M1B72_00140): DNA polymerase III subunit beta [K02338; EC 2.7.7.7]
* dnaX (M1B72_21330): DNA polymerase III subunit gamma/tau [K02343; EC 2.7.7.7]
* holA (M1B72_17900): DNA polymerase III subunit delta [K02340; EC 2.7.7.7]
* holB (M1B72_16205): DNA polymerase III subunit delta' [K02341; EC 2.7.7.7]
* M1B72_11680: 3'-5' exonuclease [K02342; EC 2.7.7.7]
* ligA (M1B72_06390): NAD-dependent DNA ligase LigA [K01972; EC 6.5.1.2]
* M1B72_13435: AAA family ATPase
